Organism: Pseudochelatococcus contaminans. Proteins placed by automatic annotation (unreviewed entries).

Sub-pathway: IMP from 5-formamido-1-(5-phospho-D-ribosyl)imidazole-4-carboxamide
Step 1 of 1: IMP cyclohydrolase (EC 3.5.4.10); phosphoribosylaminoimidazolecarboxamide formyltransferase (EC 2.1.2.3). Genes: purH (FHS81_001926, A0A7W6EH44)
  IMP + H2O = 5-formamido-1-(5-phospho-D-ribosyl)imidazole-4-carboxamide [RHEA:18445]
  (6R)-10-formyltetrahydrofolate + 5-amino-1-(5-phospho-beta-D-ribosyl)imidazole-4-carboxamide = 5-formamido-1-(5-phospho-D-ribosyl)imidazole-4-carboxamide + (6S)-5,6,7,8-tetrahydrofolate [RHEA:22192]

Sub-pathway: N(1)-(5-phospho-D-ribosyl)glycinamide from 5-phospho-alpha-D-ribose 1-diphosphate
Step 1 of 2: amidophosphoribosyltransferase (EC 2.4.2.14). Genes: purF (FHS81_002092, A0A7W6EHA3)
  5-phospho-beta-D-ribosylamine + L-glutamate + diphosphate = 5-phospho-alpha-D-ribose 1-diphosphate + L-glutamine + H2O [RHEA:14905]
Step 2 of 2: phosphoribosylamine--glycine ligase (EC 6.3.4.13). Genes: purD (FHS81_000273, A0A7W6EEG9)
  5-phospho-beta-D-ribosylamine + glycine + ATP = N(1)-(5-phospho-beta-D-ribosyl)glycinamide + ADP + phosphate + H(+) [RHEA:17453]

Sub-pathway: N(2)-formyl-N(1)-(5-phospho-D-ribosyl)glycinamide from N(1)-(5-phospho-D-ribosyl)glycinamide (10-formyl THF route)
Step 1 of 1: phosphoribosylglycinamide formyltransferase 1 (EC 2.1.2.2). Genes: purN (FHS81_000170, A0A7W6EEB3)
  N(1)-(5-phospho-beta-D-ribosyl)glycinamide + (6R)-10-formyltetrahydrofolate = N(2)-formyl-N(1)-(5-phospho-beta-D-ribosyl)glycinamide + (6S)-5,6,7,8-tetrahydrofolate + H(+) [RHEA:15053]

Sub-pathway: 5-amino-1-(5-phospho-D-ribosyl)imidazole from N(2)-formyl-N(1)-(5-phospho-D-ribosyl)glycinamide
Step 1 of 2: phosphoribosylformylglycinamidine synthase (EC 6.3.5.3). Genes: purS (FHS81_000424, A0A7W6EEV5), purL (FHS81_000426, A0A7W6EFK2)
  N(2)-formyl-N(1)-(5-phospho-beta-D-ribosyl)glycinamide + L-glutamine + ATP + H2O = 2-formamido-N(1)-(5-O-phospho-beta-D-ribosyl)acetamidine + L-glutamate + ADP + phosphate + H(+) [RHEA:17129]
Step 1 of 2: phosphoribosylformylglycinamidine synthase (EC 6.3.5.3); glutaminase (EC 3.5.1.2). Genes: purQ (FHS81_000425, A0A7W6EEU0)
  N(2)-formyl-N(1)-(5-phospho-beta-D-ribosyl)glycinamide + L-glutamine + ATP + H2O = 2-formamido-N(1)-(5-O-phospho-beta-D-ribosyl)acetamidine + L-glutamate + ADP + phosphate + H(+) [RHEA:17129]
  L-glutamine + H2O = L-glutamate + NH4(+) [RHEA:15889]
Step 2 of 2: phosphoribosylformylglycinamidine cyclo-ligase (EC 6.3.3.1). Genes: purM (FHS81_000171, A0A7W6EF44)
  2-formamido-N(1)-(5-O-phospho-beta-D-ribosyl)acetamidine + ATP = 5-amino-1-(5-phospho-beta-D-ribosyl)imidazole + ADP + phosphate + H(+) [RHEA:23032]

Sub-pathway: 5-amino-1-(5-phospho-D-ribosyl)imidazole-4-carboxylate from 5-amino-1-(5-phospho-D-ribosyl)imidazole (N5-CAIR route)
Step 1 of 2: 5-(carboxyamino)imidazole ribonucleotide synthase (EC 6.3.4.18). Genes: purK (FHS81_003173, A0A7W5Z6K2)
  5-amino-1-(5-phospho-beta-D-ribosyl)imidazole + hydrogencarbonate + ATP = 5-carboxyamino-1-(5-phospho-D-ribosyl)imidazole + ADP + phosphate + 2 H(+) [RHEA:19317]
Step 2 of 2: 5-(carboxyamino)imidazole ribonucleotide mutase (EC 5.4.99.18). Genes: purE (FHS81_003174, A0A7W5Z6K0)
  5-carboxyamino-1-(5-phospho-D-ribosyl)imidazole + H(+) = 5-amino-1-(5-phospho-D-ribosyl)imidazole-4-carboxylate [RHEA:13193]

Sub-pathway: 5-amino-1-(5-phospho-D-ribosyl)imidazole-4-carboxamide from 5-amino-1-(5-phospho-D-ribosyl)imidazole-4-carboxylate
Step 1 of 2: phosphoribosylaminoimidazolesuccinocarboxamide synthase (EC 6.3.2.6). Genes: purC (FHS81_000423, A0A7W6EER8)
  5-amino-1-(5-phospho-D-ribosyl)imidazole-4-carboxylate + L-aspartate + ATP = (2S)-2-[5-amino-1-(5-phospho-beta-D-ribosyl)imidazole-4-carboxamido]succinate + ADP + phosphate + 2 H(+) [RHEA:22628]
Step 2 of 2: adenylosuccinate lyase (EC 4.3.2.2). Genes: FHS81_001957 (A0A7W6EH33)
  (2S)-2-[5-amino-1-(5-phospho-beta-D-ribosyl)imidazole-4-carboxamido]succinate = 5-amino-1-(5-phospho-beta-D-ribosyl)imidazole-4-carboxamide + fumarate [RHEA:23920]
  N(6)-(1,2-dicarboxyethyl)-AMP = fumarate + AMP [RHEA:16853]

Sub-pathway: formate from 10-formyl-5,6,7,8-tetrahydrofolate
Step 1 of 1: formyltetrahydrofolate deformylase (EC 3.5.1.10). Genes: purU (FHS81_001627, A0A7W5Z3L6)
  (6R)-10-formyltetrahydrofolate + H2O = (6S)-5,6,7,8-tetrahydrofolate + formate + H(+) [RHEA:19833]

Pathway: IMP biosynthesis via de novo pathway (purine metabolism) in Pseudochelatococcus contaminans.
